Methylglyoxal degradation in Paracoccus aminophilus JCM 7686

Class: Secondary metabolite metabolism. Proteins placed by automatic annotation (unreviewed entries).

Sub-pathway: (R)-lactate from methylglyoxal
Step 2 of 2: hydroxyacylglutathione hydrolase (EC 3.1.2.6). Genes: gloB (JCM7686_2154, S5Y0H8)
  an S-(2-hydroxyacyl)glutathione + H2O = a 2-hydroxy carboxylate + glutathione + H(+) [RHEA:21864]
